Vitamins and Cofactor Biosynthesis in Renibacterium salmoninarum ATCC 33209
Subsystem of EMBL GEMs Renibacterium salmoninarum ATCC 33209, a genome-scale metabolic model of Renibacterium salmoninarum ATCC 33209. It holds 3 reactions and 3 genes.
The model file names no subsystems; reactions are grouped by the subsystem or pathway that their identifiers have in BiGG, VMH, KEGG or MetaCyc, so a group may be only a fragment of its pathway.

1. Acyl Carrier Protein Synthase (ACPS), EC 3.6.1.-
   CoA + H2O → 2 H+ + Pantetheine 4'-phosphate + Adenosine 3',5'-bisphosphate  (cytosol)
   Genes: WP_080503881.1

2. 2C-methyl-D-erythritol 2,4 cyclodiphosphate dehydratase (MECDPDH4)
   2-C-methyl-D-erythritol 2,4-cyclodiphosphate + H+ + Ferredoxin (reduced form 4:2) → 1-hydroxy-2-methyl-2-(E)-butenyl 4-diphosphate + H2O + Ferredoxin (oxidized form 4:2)  (cytosol)
   Genes: WP_012244088.1

3. Phosphopantothenate-cysteine ligase (PPNCL), EC 6.3.2.5
   D-4'-Phosphopantothenate + CTP + L-Cysteine → N-((R)-4-Phosphopantothenoyl)-L-cysteine + CDP + H+ + Phosphate  (cytosol)
   Genes: WP_012245360.1